Fatty acid biosynthesis in Thermoanaerobacterium xylanolyticum LX-11

Class: Lipid metabolism. Proteins placed by automatic annotation (unreviewed entries).

Member: beta-ketoacyl-[acyl-carrier-protein] synthase III (EC 2.3.1.180); branched-chain beta-ketoacyl-[acyl-carrier-protein] synthase (EC 2.3.1.300). Genes: fabH (Thexy_1363, F6BG51)
  malonyl-[ACP] + acetyl-CoA + H(+) = 3-oxobutanoyl-[ACP] + CO2 + CoA [RHEA:12080]
  2-methylpropanoyl-CoA + malonyl-[ACP] + H(+) = 4-methyl-3-oxopentanoyl-[ACP] + CO2 + CoA [RHEA:42268]
  3-methylbutanoyl-CoA + malonyl-[ACP] + H(+) = 5-methyl-3-oxohexanoyl-[ACP] + CO2 + CoA [RHEA:42272]
  (2S)-2-methylbutanoyl-CoA + malonyl-[ACP] + H(+) = (4S)-4-methyl-3-oxohexanoyl-[ACP] + CO2 + CoA [RHEA:42276]
Member: 3-oxoacyl-[acyl-carrier-protein] reductase (EC 1.1.1.100). Genes: Thexy_1360 (F6BG48)
  a (3R)-hydroxyacyl-[ACP] + NADP(+) = a 3-oxoacyl-[ACP] + NADPH + H(+) [RHEA:17397]
Member: beta-ketoacyl-[acyl-carrier-protein] synthase I (EC 2.3.1.41); beta-ketoacyl-[acyl-carrier-protein] synthase II (EC 2.3.1.179). Genes: Thexy_1358 (F6BG46)
  a fatty acyl-[ACP] + malonyl-[ACP] + H(+) = a 3-oxoacyl-[ACP] + holo-[ACP] + CO2 [RHEA:22836]
  (9Z)-hexadecenoyl-[ACP] + malonyl-[ACP] + H(+) = 3-oxo-(11Z)-octadecenoyl-[ACP] + holo-[ACP] + CO2 [RHEA:55040]
Other members. Genes: acpP (Thexy_1359, F6BG47)
